UDP-alpha-D-xylose biosynthesis in Aspergillus oryzae RIB40

Class: Nucleotide-sugar biosynthesis. Proteins placed by automatic annotation (unreviewed entries).

Sub-pathway: UDP-alpha-D-xylose from UDP-alpha-D-glucuronate
Step 1 of 1: UDP-glucuronate decarboxylase (EC 4.1.1.35). Genes: AO090001000558 (Q2UMZ8)
  UDP-alpha-D-glucuronate + H(+) = UDP-alpha-D-xylose + CO2 [RHEA:23916]
